Lysine biosynthesis I

Organism: Echinochloa crus-galli
Source: Plant Reactome R-ECG-1119273; GO: obsolete L-lysine biosynthetic process via diaminopimelate and N-succinyl-2-amino-6-ketopimelate (GO:0033359)

Inferred computationally, by protein orthology, from the curated rice pathway; names of forms and residue numbers follow that pathway's proteins.

Parent pathway: Amino acid biosynthesis

Steps, following the curated links (steps without a link are placed after those that make their inputs):

Step 1. aspartate kinase
Equation: L-Asp + ATP -> L-aspartyl-4-phosphate + ADP
Location: cytosol
Catalysed by: aspartate kinase, aspartate kinase activity (EC 2.7.2.4)
Where:
  L-Asp = L-aspartate(1-)
  L-aspartyl-4-phosphate = 4-phospho-L-aspartic acid
  aspartate kinase = any of Homologues of aspartokinase (LOC_OS03G63330.1), Homologues of bifunctional aspartokinase/homoserine dehydrogenase (LOC_OS08G25390.1), Homologues of aspartokinase 3 (LOC_OS01G70300.1), Homologues of aspartokinase (LOC_OS07G20544.1), Homologues of bifunctional aspartokinase/homoserine dehydrogenase (LOC_OS09G12290.1)
  Homologues of aspartokinase (LOC_OS03G63330.1) = any of scaffold253.117, scaffold397.5, scaffold65.78
  Homologues of bifunctional aspartokinase/homoserine dehydrogenase (LOC_OS08G25390.1) = any of scaffold117.198, scaffold205.147, scaffold23.37
  Homologues of aspartokinase 3 (LOC_OS01G70300.1) = any of scaffold210.160, scaffold184.305, scaffold31.200
  Homologues of aspartokinase (LOC_OS07G20544.1) = any of scaffold12.561, scaffold5.845, scaffold263.63
  Homologues of bifunctional aspartokinase/homoserine dehydrogenase (LOC_OS09G12290.1) = any of scaffold189.74, scaffold24.107, scaffold79.151
Leads to: step 2
Leads on, in another pathway, to: aspartate-semialdehyde dehydrogenase plastidic (in Lysine biosynthesis VI)

Step 2. aspartate-semialdehyde dehydrogenase
Equation: L-aspartyl-4-phosphate + NADPH + H+ -> L-aspartate-semialdehyde + NADP+ + Pi
Location: cytosol
Catalysed by: aspartate-semialdehyde dehydrogenase, aspartate-semialdehyde dehydrogenase (NADP+) activity (EC 1.2.1.11)
Where:
  L-aspartate-semialdehyde = L-aspartic 4-semialdehyde
  aspartate-semialdehyde dehydrogenase = any of Homologues of semialdehyde dehydrogenase (LOC_OS03G42110.1), Homologues of semialdehyde dehydrogenase (LOC_OS03G55280.1)
  Homologues of semialdehyde dehydrogenase (LOC_OS03G42110.1) = any of scaffold61.285, scaffold286.56, scaffold55.298, scaffold55.135
  Homologues of semialdehyde dehydrogenase (LOC_OS03G55280.1) = any of scaffold3.1049, scaffold32.617, scaffold35.36
Leads to: step 3
Leads on, in another pathway, to: homoserine dehydrogenase (in Homoserine biosynthesis)

Step 3. dihydrodipicolinate synthase
Equation: L-aspartate-semialdehyde + PYR -> L-2,3-dihydrodipicolinate + 2 H2O
Location: cytosol
Catalysed by: Homologues of dihydrodipicolinate synthase (LOC_OS04G48540.1), 4-hydroxy-tetrahydrodipicolinate synthase activity (EC 4.3.3.7)
Where:
  PYR = pyruvate
  L-2,3-dihydrodipicolinate = (S)-2,3-dihydrodipicolinic acid
  Homologues of dihydrodipicolinate synthase (LOC_OS04G48540.1) = any of scaffold38.328, scaffold14.119, scaffold93.231, scaffold94.198, scaffold33.118, scaffold92.252, scaffold49.314
Leads to: step 4
Leads on, in another pathway, to: dihydrodipicolinate reductase plastidic (in Lysine biosynthesis VI)

Step 4. dihydrodipicolinate reductase
Equation: L-2,3-dihydrodipicolinate + NAD(P)H + H+ -> tetrahydrodipicolinate + NAD(P)+
Location: cytosol
Catalysed by: dihydrodipicolinate reductase, 4-hydroxy-tetrahydrodipicolinate reductase activity (EC 1.17.1.8)
Where:
  NAD(P)H = any of NADH, NADPH
  tetrahydrodipicolinate = (S)-2,3,4,5-tetrahydrodipicolinate(2-)
  NAD(P)+ = any of NAD+, NADP+
  dihydrodipicolinate reductase = any of Homologues of dihydrodipicolinate reductase (LOC_OS03G02570.1), Homologues of semialdehyde dehydrogenase (LOC_OS03G42110.1), Homologues of dihydrodipicolinate reductase (LOC_OS02G24020.1), Homologues of uncharacterized protein ycf39 (LOC_OS08G44000.1), Homologues of glyceraldehyde-3-phosphate dehydrogenase (LOC_OS02G38920.1), Homologues of glyceraldehyde-3-phosphate dehydrogenase (LOC_OS06G45590.1), Homologues of dihydrodipicolinate reductase (LOC_OS03G14120.1), Homologues of glyceraldehyde-3-phosphate dehydrogenase (LOC_OS02G07490.1), Homologues of dihydrodipicolinate reductase (LOC_OS03G02690.1), Homologues of glyceraldehyde-3-phosphate dehydrogenase (LOC_OS08G03290.1)
  Homologues of dihydrodipicolinate reductase (LOC_OS03G02570.1) = any of scaffold52.287, scaffold254.85
  Homologues of dihydrodipicolinate reductase (LOC_OS02G24020.1) = any of scaffold69.7, scaffold341.10, scaffold292.25
  Homologues of uncharacterized protein ycf39 (LOC_OS08G44000.1) = any of scaffold284.105, scaffold1.35, scaffold154.125, scaffold172.8
  Homologues of glyceraldehyde-3-phosphate dehydrogenase (LOC_OS02G38920.1) = any of scaffold17.353, scaffold194.113, scaffold139.156
  Homologues of glyceraldehyde-3-phosphate dehydrogenase (LOC_OS06G45590.1) = any of scaffold92.318, scaffold33.48, scaffold9.991
  Homologues of dihydrodipicolinate reductase (LOC_OS03G14120.1) = any of scaffold4.735, scaffold231.39, scaffold125.103, scaffold9.98, scaffold36.440, scaffold15.926
  Homologues of glyceraldehyde-3-phosphate dehydrogenase (LOC_OS02G07490.1) = any of scaffold393.37, scaffold183.250, scaffold48.254
  Homologues of dihydrodipicolinate reductase (LOC_OS03G02690.1) = any of scaffold52.287, scaffold34.104, scaffold254.85
  Homologues of glyceraldehyde-3-phosphate dehydrogenase (LOC_OS08G03290.1) = any of scaffold256.18, scaffold1718.1, scaffold215.10, scaffold63.542
Leads on, in another pathway, to: diaminopimelate aminotransferase plastidic (in Lysine biosynthesis VI)

Step 5. diaminopimelate decarboxylase
Equation: meso-diaminopimelate -> CO2 + L-Lys
Location: cytosol
Catalysed by: Homologues of pyridoxal-dependent decarboxylase protein (LOC_OS02G24354.1), diaminopimelate decarboxylase activity (EC 4.1.1.20)
Where:
  meso-diaminopimelate = meso-2,6-diaminopimelic acid
  L-Lys = L-lysinium(1+)
  Homologues of pyridoxal-dependent decarboxylase protein (LOC_OS02G24354.1) = any of scaffold164.221, scaffold36.874, scaffold100.249

Participating genes (61): scaffold1.35, scaffold100.249, scaffold117.198, scaffold12.561, scaffold125.103, scaffold139.156, scaffold14.119, scaffold15.926, scaffold154.125, scaffold164.221, scaffold17.353, scaffold1718.1, scaffold172.8, scaffold183.250, scaffold184.305, scaffold189.74, scaffold194.113, scaffold205.147, scaffold210.160, scaffold215.10, scaffold23.37, scaffold231.39, scaffold24.107, scaffold253.117, scaffold254.85, scaffold256.18, scaffold263.63, scaffold284.105, scaffold286.56, scaffold292.25, scaffold3.1049, scaffold31.200, scaffold32.617, scaffold33.118, scaffold33.48, scaffold34.104, scaffold341.10, scaffold35.36, scaffold36.440, scaffold36.874, scaffold38.328, scaffold393.37, scaffold397.5, scaffold4.735, scaffold48.254, scaffold49.314, scaffold5.845, scaffold52.287, scaffold55.135, scaffold55.298, scaffold61.285, scaffold63.542, scaffold65.78, scaffold69.7, scaffold79.151, scaffold9.98, scaffold9.991, scaffold92.252, scaffold92.318, scaffold93.231, scaffold94.198